Organism: Magnolia biondii
Source: MapMan bin assignment (PLAZA 5.0)

Genes assigned to this bin (2):
- MBI07_g07552_MAGBIO
- MBI18_g28210_MAGBIO

MapMan bin: Cell cycle organisation > organellar DNA replication > genome stability maintenance > recombinase (RecA)
Identifier: 13.5.8.1
Parent bin: Cell cycle organisation > organellar DNA replication > genome stability maintenance
